Organism: Propionimicrobium lymphophilum ACS-093-V-SCH5. Proteins placed by automatic annotation (unreviewed entries).

Member: molybdopterin molybdotransferase (EC 2.10.1.1). Genes: HMPREF9306_01561 (S2VYQ4), HMPREF9306_00634 (S2WZG1)
  adenylyl-molybdopterin + molybdate = Mo-molybdopterin + AMP + H(+) [RHEA:35047]
Member: GTP 3',8-cyclase (EC 4.1.99.22). Genes: moaA (HMPREF9306_01564, S2WW89)
  GTP + AH2 + S-adenosyl-L-methionine = (8S)-3',8-cyclo-7,8-dihydroguanosine 5'-triphosphate + 5'-deoxyadenosine + L-methionine + A + H(+) [RHEA:49576]
Other members. Genes: HMPREF9306_01560 (S2W0U8)

Pathway: molybdopterin biosynthesis (cofactor biosynthesis) in Propionimicrobium lymphophilum ACS-093-V-SCH5.
